# Phosphonate and phosphinate metabolism - Oceanicaulis alexandrii
KEGG pathway oax00440
Organism: Oceanicaulis alexandrii (Prokaryotes > Bacteria > Alphaproteobacteria > Oceanicaulis)
Projected from a reference pathway through KEGG orthologs, so not all of it need apply to this organism.
Only part of this genome's gene assignments is listed here.
Class: Metabolism > Metabolism of other amino acids

Reactions:
* alpha-D-Ribose 1,2-cyclic phosphate 5-phosphate => D-Ribose 1,5-bisphosphate. alpha-D-Ribose 1,2-cyclic phosphate 5-phosphate + H2O <=> D-Ribose 1,5-bisphosphate (R10205, EC 3.1.4.55). Catalysed by phosphoribosyl 1,2-cyclic phosphate phosphodiesterase: ABWI01_01245.
